A KEGG organism pathway
Organism: Listeria monocytogenes L312 (serotype 4b) (Prokaryotes > Bacteria > Bacilli > Listeria)
Genes are placed on KEGG's reference pathway by orthology. The organism may not use every step.

[Genes]
- htpG (LMOL312_0942): chaperone/heat shock protein [K04079]
- tRNA-Met_(CAT) (LMOL312_tRNA26): tRNA-Met [K14230]
- tRNA-Met_(CAT) (LMOL312_tRNA28): tRNA-Met [K14230]
- tRNA-Met_(CAT) (LMOL312_tRNA29): tRNA-Met [K14230]
- tRNA-Met_(CAT) (LMOL312_tRNA55): tRNA-Met [K14230]
- dnaK (LMOL312_1471): heat shock / chaperone protein [K04043]
- groEL (LMOL312_2081): chaperone protein [K04077; EC 5.6.1.7]

This pathway is Integrated stress response (ISR) signaling pathway - Listeria monocytogenes L312 (serotype 4b).
KEGG pathway lmol04156
Class: Cellular Processes > Cell growth and death
